UDP-N-acetyl-alpha-D-glucosamine biosynthesis in [Actinomadura] parvosata subsp. kistnae

Class: Nucleotide-sugar biosynthesis. Proteins placed by automatic annotation (unreviewed entries).

Sub-pathway: UDP-N-acetyl-alpha-D-glucosamine from N-acetyl-alpha-D-glucosamine 1-phosphate
Step 1 of 1: UDP-N-acetylglucosamine diphosphorylase (EC 2.7.7.23); glucosamine-1-phosphate N-acetyltransferase (EC 2.3.1.157). Genes: glmU (BKM31_50840, A0A1V0AER8)
  N-acetyl-alpha-D-glucosamine 1-phosphate + UTP + H(+) = UDP-N-acetyl-alpha-D-glucosamine + diphosphate [RHEA:13509]
  alpha-D-glucosamine 1-phosphate + acetyl-CoA = N-acetyl-alpha-D-glucosamine 1-phosphate + CoA + H(+) [RHEA:13725]
